Organism: Sphingomonas melonis. Proteins placed by automatic annotation (unreviewed entries).

Sub-pathway: 5-phospho-alpha-D-ribose 1-diphosphate from D-ribose 5-phosphate (route I)
Step 1 of 1: ribose-phosphate diphosphokinase (EC 2.7.6.1). Genes: prs (HD841_000397, A0A7Y9FJU6)
  D-ribose 5-phosphate + ATP = 5-phospho-alpha-D-ribose 1-diphosphate + AMP + H(+) [RHEA:15609]

Pathway: 5-phospho-alpha-D-ribose 1-diphosphate biosynthesis (metabolic intermediate biosynthesis) in Sphingomonas melonis.
